One subsystem of Haecon_GEMv0.2 (haecon-GEM), a genome-scale metabolic model of Haemonchus contortus: 57 reactions and 1 gene.

1. Acetyl-CoA:carnitine O-acetyltransferase, EC 2.3.1.21
   CoA + O-acetylcarnitine <-> acetyl-CoA + L-carnitine  (cytosol)
   Genes: V3C99_010763
   Evidence: PMID 14598172, 2351134, 6361812, 8132483

2. MAR00159, EC 2.3.1.21
   butyryl-CoA + L-carnitine <-> CoA + O-butanoylcarnitine  (cytosol)
   Genes: V3C99_010763
   Evidence: PMID 12133002, 4475632, 5810070

3. MAR02594, EC 2.3.1.21
   CoA + O-propanoylcarnitine <-> L-carnitine + propanoyl-CoA  (cytosol)
   Genes: V3C99_010763
   Evidence: PMID 12133002, 4475632, 5810070

4. palmitoyl-CoA:L-carnitine O-palmitoyltransferase, EC 2.3.1.21
   CoA + malonyl-carnitine <-> L-carnitine + malonyl-CoA  (cytosol)
   Genes: V3C99_010763
   Evidence: PMID 1735445, 1988962, 2355017, 6361812, 7892212

5. MAR02602, EC 2.3.1.21
   CoA + dodecanoylcarnitine <-> lauroyl-CoA + L-carnitine  (cytosol)
   Genes: V3C99_010763
   Evidence: PMID 12828998, 9498103, 3955080

6. MAR02605, EC 2.3.1.21
   CoA + tridecanoylcarnitine <-> L-carnitine + tridecanoyl-CoA  (cytosol)
   Genes: V3C99_010763

7. MAR02608, EC 2.3.1.21
   CoA + tetradecanoylcarnitine <-> L-carnitine + myristoyl-CoA  (cytosol)
   Genes: V3C99_010763

8. MAR02611, EC 2.3.1.21
   (9E)-tetradecenoyl-CoA + L-carnitine <-> CoA + tetradecenoylcarnitine(5)  (cytosol)
   Genes: V3C99_010763

9. MAR02614, EC 2.3.1.21
   (7Z)-tetradecenoyl-CoA + L-carnitine <-> CoA + tetradecenoylcarnitine(7)  (cytosol)
   Genes: V3C99_010763

10. MAR02620, EC 2.3.1.21
   5-tetradecenoyl-CoA + L-carnitine <-> CoA + tetradecenoylcarnitine(9)  (cytosol)
   Genes: V3C99_010763

11. MAR02623, EC 2.3.1.21
   CoA + pentadecanoylcarnitine <-> L-carnitine + pentadecanoyl-CoA  (cytosol)
   Genes: V3C99_010763

12. palmitoyl-CoA:L-carnitine O-palmitoyltransferase, EC 2.3.1.21
   CoA + L-palmitoylcarnitine <-> L-carnitine + palmitoyl-CoA  (cytosol)
   Genes: V3C99_010763
   Evidence: PMID 1735445, 1988962, 2355017, 6361812, 7892212, 14517221, 9691089, 11790793, 14711372, 11356169, 9344464

13. MAR02633, EC 2.3.1.21
   7-hexadecenoyl-CoA + L-carnitine <-> CoA + hexadecenoylcarnitine(9)  (cytosol)
   Genes: V3C99_010763

14. palmitoyl-CoA:L-carnitine O-palmitoyltransferase, EC 2.3.1.21
   CoA + palmitoleoyl-carnitine <-> L-carnitine + palmitoleoyl-CoA  (cytosol)
   Genes: V3C99_010763
   Evidence: PMID 1735445, 1988962, 2355017, 6361812, 7892212

15. MAR02642, EC 2.3.1.21
   CoA + heptadecanoylcarnitine <-> heptadecanoyl-CoA + L-carnitine  (cytosol)
   Genes: V3C99_010763

16. MAR02648, EC 2.3.1.21
   (10Z)-heptadecenoyl-CoA + L-carnitine <-> CoA + heptadecenoylcarnitine(7)  (cytosol)
   Genes: V3C99_010763

17. MAR02651, EC 2.3.1.21
   9-heptadecenoyl-CoA + L-carnitine <-> CoA + heptadecenoylcarnitine(8)  (cytosol)
   Genes: V3C99_010763

18. MAR02654, EC 2.3.1.21
   CoA + stearoylcarnitine <-> L-carnitine + stearoyl-CoA  (cytosol)
   Genes: V3C99_010763

19. MAR02657, EC 2.3.1.21
   (13Z)-octadecenoyl-CoA + L-carnitine <-> CoA + octadecenoylcarnitine(5)  (cytosol)
   Genes: V3C99_010763

20. MAR02660, EC 2.3.1.21
   CoA + octadecenoylcarnitine(7) <-> cis-vaccenoyl-CoA + L-carnitine  (cytosol)
   Genes: V3C99_010763

21. MAR02663, EC 2.3.1.21
   CoA + L-oleoylcarnitine <-> L-carnitine + oleoyl-CoA  (cytosol)
   Genes: V3C99_010763
   Evidence: PMID 1735445, 1988962, 2355017, 6361812, 7892212

22. MAR02666, EC 2.3.1.21
   (9E)-octadecenoyl-CoA + L-carnitine <-> (9E)-octadecenoylcarnitine + CoA  (cytosol)
   Genes: V3C99_010763

23. MAR02669, EC 2.3.1.21
   (7Z)-octadecenoyl-CoA + L-carnitine <-> CoA + octadecenoylcarnitine(11)  (cytosol)
   Genes: V3C99_010763

24. MAR02672, EC 2.3.1.21
   (6Z,9Z)-octadecadienoyl-CoA + L-carnitine <-> (6Z,9Z)-octadecadienoylcarnitine + CoA  (cytosol)
   Genes: V3C99_010763

25. MAR02675, EC 2.3.1.21
   CoA + nonadecanoylcarnitine <-> L-carnitine + nonadecanoyl-CoA  (cytosol)
   Genes: V3C99_010763

26. MAR02678, EC 2.3.1.21
   CoA + eicosanoylcarnitine <-> eicosanoyl-CoA + L-carnitine  (cytosol)
   Genes: V3C99_010763

27. MAR02681, EC 2.3.1.21
   (13Z)-eicosenoyl-CoA + L-carnitine <-> CoA + eicosenoylcarnitine(7)  (cytosol)
   Genes: V3C99_010763

28. MAR02684, EC 2.3.1.21
   (11Z)-eicosenoyl-CoA + L-carnitine <-> CoA + eicosenoylcarnitine(9)  (cytosol)
   Genes: V3C99_010763

29. MAR02687, EC 2.3.1.21
   9-eicosenoyl-CoA + L-carnitine <-> CoA + eicosenoylcarnitine(11)  (cytosol)
   Genes: V3C99_010763

30. MAR02690, EC 2.3.1.21
   (8Z,11Z)-eicosadienoyl-CoA + L-carnitine <-> (8Z,11Z)-eicosadienoylcarnitine + CoA  (cytosol)
   Genes: V3C99_010763

31. MAR02693, EC 2.3.1.21
   (5Z,8Z,11Z)-eicosatrienoyl-CoA + L-carnitine <-> (5Z,8Z,11Z)-eicosatrienoylcarnitine + CoA  (cytosol)
   Genes: V3C99_010763

32. MAR02699, EC 2.3.1.21
   CoA + heneicosanoylcarnitine <-> heneicosanoyl-CoA + L-carnitine  (cytosol)
   Genes: V3C99_010763

33. MAR02702, EC 2.3.1.21
   CoA + docosanoylcarnitine <-> docosanoyl-CoA + L-carnitine  (cytosol)
   Genes: V3C99_010763

34. MAR02705, EC 2.3.1.21
   (13Z)-docosenoyl-CoA + L-carnitine <-> CoA + docosenoylcarnitine  (cytosol)
   Genes: V3C99_010763

35. MAR02708, EC 2.3.1.21
   (11Z)-docosenoyl-CoA + L-carnitine <-> CoA + docosenoylcarnitine(11)  (cytosol)
   Genes: V3C99_010763

36. MAR02711, EC 2.3.1.21
   CoA + octadecatrienoylcarnitine <-> L-carnitine + linolenoyl-CoA  (cytosol)
   Genes: V3C99_010763

37. MAR02714, EC 2.3.1.21
   (6Z,9Z,12Z,15Z)-octadecatetraenoyl-CoA + L-carnitine <-> (6Z,9Z,12Z,15Z)-octadecatetraenoylcarnitine + CoA  (cytosol)
   Genes: V3C99_010763

38. MAR02717, EC 2.3.1.21
   (8Z,11Z,14Z,17Z)-eicosatetraenoyl-CoA + L-carnitine <-> (8Z,11Z,14Z,17Z)-eicosatetraenoylcarnitine + CoA  (cytosol)
   Genes: V3C99_010763

39. MAR02720, EC 2.3.1.21
   (5Z,8Z,11Z,14Z,17Z)-eicosapentaenoyl-CoA + L-carnitine <-> (5Z,8Z,11Z,14Z,17Z)-eicosapentaenoylcarnitine + CoA  (cytosol)
   Genes: V3C99_010763

40. MAR02726, EC 2.3.1.21
   (7Z,10Z,13Z,16Z,19Z)-docosapentaenoyl-CoA + L-carnitine <-> (7Z,10Z,13Z,16Z,19Z)-docosapentaenoylcarnitine + CoA  (cytosol)
   Genes: V3C99_010763

41. MAR02730, EC 2.3.1.21
   (4Z,7Z,10Z,13Z,16Z,19Z)-docosahexaenoyl-CoA + L-carnitine <-> CoA + docosahexaenoylcarnitine  (cytosol)
   Genes: V3C99_010763

42. MAR02733, EC 2.3.1.21
   (11Z,14Z,17Z)-eicosatrienoyl-CoA + L-carnitine <-> (11Z,14Z,17Z)-eicosatrienoylcarnitine + CoA  (cytosol)
   Genes: V3C99_010763

43. MAR02736, EC 2.3.1.21
   13,16,19-docosatrienoyl-CoA + L-carnitine <-> 13,16,19-docosatrienoylcarnitine + CoA  (cytosol)
   Genes: V3C99_010763

44. MAR02739, EC 2.3.1.21
   10,13,16,19-docosatetraenoyl-CoA + L-carnitine <-> 10,13,16,19-docosatetraenoylcarnitine + CoA  (cytosol)
   Genes: V3C99_010763

45. palmitoyl-CoA:L-carnitine O-palmitoyltransferase, EC 2.3.1.21
   CoA + linoleic-carnitine <-> L-carnitine + linoleoyl-CoA  (cytosol)
   Genes: V3C99_010763
   Evidence: PMID 1735445, 1988962, 2355017, 6361812, 7892212

46. MAR02746, EC 2.3.1.21
   CoA + gamma-linolenoylcarnitine <-> gamma-linolenoyl-CoA + L-carnitine  (cytosol)
   Genes: V3C99_010763

47. MAR02752, EC 2.3.1.21
   CoA + eicosatrienoylcarnitine <-> dihomo-gamma-linolenoyl-CoA + L-carnitine  (cytosol)
   Genes: V3C99_010763

48. palmitoyl-CoA:L-carnitine O-palmitoyltransferase, EC 2.3.1.21
   arachidonyl-carnitine + CoA <-> arachidonyl-CoA + L-carnitine  (cytosol)
   Genes: V3C99_010763
   Evidence: PMID 1735445, 1988962, 2355017, 6361812, 7892212

49. MAR02759, EC 2.3.1.21
   (7Z,10Z,13Z,16Z)-docosatetraenoyl-CoA + L-carnitine <-> CoA + ocosatetraenoylcarnitine  (cytosol)
   Genes: V3C99_010763

50. MAR02762, EC 2.3.1.21
   (4Z,7Z,10Z,13Z,16Z)-docosapentaenoyl-CoA + L-carnitine <-> (4Z,7Z,10Z,13Z,16Z)-docosapentaenoylcarnitine + CoA  (cytosol)
   Genes: V3C99_010763

51. MAR02768, EC 2.3.1.21
   (11Z,14Z)-eicosadienoyl-CoA + L-carnitine <-> CoA + eicosadienoylcarnitine  (cytosol)
   Genes: V3C99_010763

52. MAR02771, EC 2.3.1.21
   (13Z,16Z)-docosadienoyl-CoA + L-carnitine <-> (13Z,16Z)-docosadienoylcarnitine + CoA + H+  (cytosol)
   Genes: V3C99_010763

53. MAR02774, EC 2.3.1.21
   10,13,16-docosatrienoyl-CoA + L-carnitine <-> 10,13,16-docosatrienoylcarnitine + CoA  (cytosol)
   Genes: V3C99_010763

54. MAR02877, EC 2.3.1.21
   12,15,18,21-tetracosatetraenoyl-CoA + L-carnitine <-> 12,15,18,21-tetracosatetraenoylcarnitine + CoA  (cytosol)
   Genes: V3C99_010763

55. Octanoyl-CoA:L-carnitine O-octanoyltransferase, EC 2.3.1.21
   CoA + L-octanoylcarnitine <-> L-carnitine + octanoyl-CoA  (cytosol)
   Genes: V3C99_010763
   Evidence: PMID 1735445, 1988962, 2355017, 6361812, 7892212

56. MAR03521
   4(R),8-dimethyl-nonanoyl-CoA + L-carnitine <-> 4,8-dimethylnonanoylcarnitine + CoA  (cytosol)

57. MAR08419
   2(S),6-dimethyl-heptanoyl-CoA + L-carnitine <-> 2,6-dimethylheptanoyl-carnitine + CoA  (cytosol)

Subsystem: Carnitine shuttle (cytosolic)